Vesicle trafficking > ER export trafficking > vesicle tethering > TRAPP-I tethering complex > component TRAPPC4/TRS23
Miscanthus sinensis, MapMan bin assignment (PLAZA 5.0)

Identifier: 22.1.3.1.4
Parent bin: Vesicle trafficking > ER export trafficking > vesicle tethering > TRAPP-I tethering complex

Genes assigned to this bin (3):
- Misin18G045100
- Misin18G278700
- Misin19G041000
